Organism: [Clostridium] ultunense Esp. Proteins placed by automatic annotation (unreviewed entries).

Sub-pathway: NH(3) and pyruvate from L-alanine
Step 1 of 1: alanine dehydrogenase (EC 1.4.1.1). Genes: ald (CUESP1_1400, M1YRE9)
  L-alanine + NAD(+) + H2O = pyruvate + NH4(+) + NADH + H(+) [RHEA:18405]

Pathway: L-alanine degradation via dehydrogenase pathway (amino-acid degradation) in [Clostridium] ultunense Esp.
